# Mycolic acid biosynthesis - Microbacterium resistens
KEGG pathway mrn00074
Organism: Microbacterium resistens (Prokaryotes > Bacteria > Actinomycetota > Microbacterium)
Derived from the reference map by orthology, which does not show that the pathway is active here.
Class: Metabolism > Lipid metabolism

Mycolic acids are alpha-alkyl, beta-hydroxy long-chain fatty acids, which are essential components of the cell walls of mycobacteria and related bacteria such as Nocardia and Rhodococcus. The structures of mycolic acids are composed of a meromycolic chain and an alpha-branch. Functional groups and carbon chain lengths vary depending on the genus, species and strain levels of bacteria. Corynebacteria also synthesize mycolic acids, called corynomycolic acids, which are shorter and less modified than mycobacterial mycolic acids. In mycobacteria, the biosynthetic pathway starts with de novo synthesis and elongation of fatty acids by FAS I and FAS II, respectively. FAS II products undergo further elongation, desaturation and modification to produce meromycolic acids, while carboxylation of very-long-chain acyl-CoA further elongated by FAS I yields carboxyacyl-CoA (alpha-branch). Mycolic beta-ketoester formed by condensation of the activated meromycolic chain and the carboxylated acyl chain, upon reduction, leads to the mature mycolate, TMM (trehalose monomycolate). Mycolyltransferase (Ag85) then catalyzes the transfer of a mycolate from TMM to the cell wall arabinogalactan and to other TMMs to form mAGP and TDM (trehalose dimycolate), respectively.

## Reactions
Acetyl-CoA => Malonyl-CoA. ATP + Acetyl-CoA + HCO3- <=> ADP + Orthophosphate + Malonyl-CoA (R00742, EC 6.4.1.2). Catalysed by acetyl-CoA/propionyl-CoA/long-chain acyl-CoA carboxylase, biotin carboxylase, biotin carboxyl carrier protein: K8F61_08110, K8F61_11805.
Malonyl-CoA + Acyl-carrier protein => Malonyl-[acyl-carrier protein]. Malonyl-CoA + Acyl-carrier protein <=> CoA + Malonyl-[acyl-carrier protein] (R01626, EC 2.3.1.39). Catalysed by [acyl-carrier-protein] S-malonyltransferase: K8F61_05380.
Very-long-chain acyl-CoA => Very-long-chain alpha-carboxyacyl-CoA. ATP + Very-long-chain acyl-CoA + HCO3- <=> ADP + Orthophosphate + Very-long-chain alpha-carboxyacyl-CoA (R13256, EC 6.4.1.-). Catalysed by acetyl-CoA/propionyl-CoA/long-chain acyl-CoA carboxylase, biotin carboxylase, biotin carboxyl carrier protein: K8F61_08110, K8F61_11805; propionyl-CoA/long-chain acyl-CoA carboxylase carboxyl transferase subunit: K8F61_08070.
Apo-[acyl-carrier protein] => Acyl-carrier protein. CoA + Apo-[acyl-carrier protein] <=> Adenosine 3',5'-bisphosphate + Acyl-carrier protein (R01625, EC 2.7.8.7). Catalysed by holo-[acyl-carrier protein] synthase: K8F61_17790.

## Other genes on the map
K8F61_05390: acyl carrier protein [K02078]
